Organism: Thiosulfatimonas sediminis. Proteins placed by automatic annotation (unreviewed entries).

Sub-pathway: succinate from succinyl-CoA (ligase route)
Step 1 of 1: succinate--CoA ligase (ADP-forming) (EC 6.2.1.5); succinate--CoA ligase (GDP-forming) (EC 6.2.1.4). Genes: sucC (THMIRHAS_11320, A0A6F8PUH2), sucD (THMIRHAS_11330, A0A6F8PUV5)
  succinate + ATP + CoA = succinyl-CoA + ADP + phosphate [RHEA:17661]
  GTP + succinate + CoA = succinyl-CoA + GDP + phosphate [RHEA:22120]

Sub-pathway: fumarate from succinate (eukaryal route)
Step 1 of 1: succinate dehydrogenase (EC 1.3.5.1). Genes: sdhA (THMIRHAS_14130, A0A6F8PVP1)
  a quinone + succinate = fumarate + a quinol [RHEA:40523]

Sub-pathway: (S)-malate from fumarate
Step 1 of 1: fumarate hydratase (EC 4.2.1.2). Genes: fumC (THMIRHAS_15590, A0A6F8PVR1)
  (S)-malate = fumarate + H2O [RHEA:12460]

Sub-pathway: oxaloacetate from (S)-malate (quinone route)
Step 1 of 1: malate dehydrogenase (quinone) (EC 1.1.5.4). Genes: mqo (THMIRHAS_03440, A0A6F8PS68)
  (S)-malate + a quinone = a quinol + oxaloacetate [RHEA:46012]

Sub-pathway: isocitrate from oxaloacetate
Step 1 of 2: citrate synthase (unknown stereospecificity) (EC 2.3.3.16); citrate (Si)-synthase (EC 2.3.3.1). Genes: THMIRHAS_21800 (A0A6F8PXN8)
  oxaloacetate + acetyl-CoA + H2O = citrate + CoA + H(+) [RHEA:16845]
Step 2 of 2: aconitate hydratase (EC 4.2.1.3); 2-methylisocitrate dehydratase (EC 4.2.1.99). Genes: acnB (THMIRHAS_13860, A0A6F8PV50)
  citrate = D-threo-isocitrate [RHEA:10336]
  (2S,3R)-3-hydroxybutane-1,2,3-tricarboxylate = 2-methyl-cis-aconitate + H2O [RHEA:17941]

Not placed at a step:
Other members. Genes: THMIRHAS_14120 (A0A6F8PV97)

Pathway: tricarboxylic acid cycle (carbohydrate metabolism) in Thiosulfatimonas sediminis.
